Regulon: L484_024469 targets
Species: Morus notabilis
Database: PlantRegMap
Method: promoter motif matches that lie in conserved elements or pass the FunTFBS conservation filter

Targets with a functional binding site (FunTFBS) (476):
L484_009418, L484_001658, L484_015839, L484_006401, L484_017833, L484_021000, L484_016022, L484_012646, L484_025750, L484_009109, L484_024883, L484_014219, L484_002424, L484_010352, L484_003974, L484_008954, L484_007653, L484_026802, L484_013350, L484_009209, L484_017230, L484_014380, L484_013016, L484_001336, L484_002543,
L484_010340, L484_024827, L484_019855, L484_018772, L484_012875, L484_027334, L484_012390, L484_018210, L484_009567, L484_011171, L484_017081, L484_006626, L484_022583, L484_000841, L484_021504, L484_018773, L484_019613, L484_017887, L484_006598, L484_024977, L484_018221, L484_014910, L484_027065, L484_022519, L484_022750,
L484_022585, L484_022363, L484_023516, L484_009600, L484_020151, L484_006996, L484_022156, L484_020469, L484_026280, L484_016668, L484_004371, L484_028086, L484_005807, L484_027548, L484_013942, L484_026270, L484_010053, L484_026062, L484_019429, L484_013464, L484_011891, L484_026039, L484_003903, L484_001257, L484_024086,
L484_010242, L484_007231, L484_026847, L484_015951, L484_010037, L484_002221, L484_004984, L484_011069, L484_021179, L484_019779, L484_004092, L484_002086, L484_009089, L484_021121, L484_007678, L484_010540, L484_027012, L484_010842, L484_024828, L484_020066, L484_023769, L484_010438, L484_013363, L484_019705, L484_005272,
L484_005636, L484_017335, L484_003723, L484_024395, L484_009682, L484_002471, L484_009019, L484_023978, L484_023141, L484_023545, L484_026285, L484_020465, L484_000940, L484_004123, L484_008829, L484_010287, L484_026367, L484_016798, L484_012016, L484_016716, L484_027679, L484_025853, L484_024067, L484_022453, L484_016433,
L484_027790, L484_019942, L484_021182, L484_011217, L484_026018, L484_002285, L484_022164, L484_021311, L484_020974, L484_015840, L484_008903, L484_008943, L484_001776, L484_026891, L484_002336, L484_001538, L484_022334, L484_015449, L484_013300, L484_002688, L484_001659, L484_024539, L484_009090, L484_011234, L484_003045,
L484_016955, L484_016931, L484_007459, L484_016594, L484_000706, L484_011075, L484_005169, L484_002636, L484_024076, L484_017264, L484_014377, L484_027735, L484_018996, L484_018886, L484_009077, L484_016499, L484_018405, L484_007153, L484_024972, L484_026545, L484_012336, L484_013607, L484_025004, L484_027531, L484_017078,
L484_026409, L484_020636, L484_021067, L484_007215, L484_021576, L484_024150, L484_027254, L484_008497, L484_026627, L484_009174, L484_022971, L484_001066, L484_001523, L484_020440, L484_008782, L484_020152, L484_003684, L484_009228, L484_011505, L484_004916, L484_024152, L484_011494, L484_004823, L484_024460, L484_009413,
L484_025477, L484_024230, L484_016816, L484_010198, L484_014958, L484_007222, L484_008354, L484_007649, L484_003744, L484_025755, L484_003212, L484_003956, L484_013871, L484_014748, L484_024038, L484_022518, L484_009177, L484_005145, L484_016431, L484_023686, L484_014395, L484_027825, L484_017502, L484_023898, L484_013908,
L484_016820, L484_002415, L484_002290, L484_014470, L484_010318, L484_001628, hypothetical, L484_018835, L484_027928, L484_011989, L484_014809, L484_015084, L484_006414, L484_019861, L484_001752, L484_003725, L484_003978, L484_008894, L484_006669, L484_016916, L484_024944, L484_015984, L484_022386, L484_001193, L484_019866,
L484_014620, L484_008582, L484_026094, Receptor-like, L484_002904, L484_017320, L484_015178, L484_001609, L484_022439, L484_025485, L484_003142, L484_007911, L484_016506, L484_024240, L484_020480, L484_005354, L484_027404, L484_005036, L484_000812, L484_002005, L484_015083, L484_027826, L484_015680, L484_002208, L484_027833,
L484_007496, L484_019348, L484_020372, L484_007210, L484_002723, L484_018796, L484_008927, L484_014792, L484_021962, L484_008236, L484_013956, L484_018997, L484_004149, L484_017740, L484_000662, L484_008795, L484_011078, L484_006906, L484_016837, L484_005913, L484_006688, L484_007034, L484_024741, L484_005651, L484_027524,
L484_015366, L484_012565, L484_013139, L484_009027, L484_008355, L484_017970, L484_017191, L484_011268, L484_013120, L484_021653, L484_007591, L484_004431, L484_015420, L484_014057, L484_022964, L484_018765, L484_002071, L484_004522, L484_020265, L484_016054, L484_014314, L484_027269, L484_010979, L484_006166, L484_026334,
L484_013466, L484_002931, L484_019319, L484_007197, L484_006745, L484_016958, L484_013420, L484_012006, L484_014458, L484_027321, L484_003853, L484_022037, L484_010853, L484_001456, L484_016636, L484_019751, L484_021959, L484_012005, L484_005210, L484_021840, L484_002642, L484_019631, L484_015321, Retrovirus-related, L484_019772,
L484_008295, L484_016180, L484_016256, L484_009555, L484_015376, L484_002164, L484_026198, L484_004381, L484_015458, L484_021682, L484_026341, L484_006755, L484_024868, L484_005698, L484_024336, L484_001777, L484_026523, L484_013775, L484_025580, L484_001949, L484_020016, L484_020347, L484_008028, L484_008161, L484_024452,
L484_027350, L484_005208, L484_024941, L484_009822, L484_014494, L484_010407, L484_025235, L484_008346, L484_014589, L484_009745, L484_026887, L484_023985, L484_025668, L484_020732, L484_016432, L484_013774, L484_001690, L484_002755, L484_001434, L484_016451, L484_012747, L484_000799, L484_027952, L484_018987, L484_023456,
L484_016525, L484_002888, L484_019517, L484_025942, L484_007677, L484_011417, L484_013608, L484_006406, L484_024401, L484_023642, L484_004313, L484_012239, L484_015004, L484_016819, L484_009820, L484_025737, L484_002504, L484_003617, L484_002542, L484_020930, L484_012724, L484_004674, L484_027714, L484_012583, L484_014262,
L484_013643, L484_002986, L484_027812, L484_007610, L484_007950, L484_005506, L484_004933, L484_021302, L484_027713, L484_012914, L484_005557, L484_005684, L484_009127, L484_013177, L484_025836, L484_016477, L484_020923, CDPK-related, L484_012782, L484_010089, L484_018723, L484_003698, L484_011567, L484_018370, L484_002404,
L484_025794, L484_022377, L484_016965, L484_021802, L484_023168, L484_011016, L484_026061, L484_016797, L484_003571, L484_021809, L484_006604, L484_027075, L484_010024, L484_021535, L484_006627, L484_001435, L484_021825, L484_022355, L484_010972, L484_009825, L484_001330, L484_010142, L484_008033, L484_018625, L484_022926,
L484_003417

Targets with a motif in a conserved element (1210):
Aquaporin Hydroxycinnamoyl-Coenzyme L484_000651 L484_000769 L484_000784 L484_000808 L484_000816 L484_000818 L484_000827 L484_000914 L484_000941 L484_000948 L484_001001 L484_001081 L484_001086 L484_001091 L484_001125 L484_001155 L484_001159 L484_001164 L484_001165 L484_001219 L484_001222 L484_001229 L484_001268
L484_001276 L484_001351 L484_001353 L484_001395 L484_001445 L484_001457 L484_001497 L484_001547 L484_001600 L484_001627 L484_001630 L484_001631 L484_001632 L484_001636 L484_001731 L484_001746 L484_001755 L484_001851 L484_001863 L484_001890 L484_001912 L484_001920 L484_001930 L484_001931 L484_001933
L484_001945 L484_001951 L484_002027 L484_002049 L484_002064 L484_002193 L484_002198 L484_002225 L484_002226 L484_002253 L484_002260 L484_002274 L484_002277 L484_002280 L484_002308 L484_002309 L484_002311 L484_002337 L484_002350 L484_002379 L484_002383 L484_002390 L484_002396 L484_002401 L484_002449
L484_002465 L484_002469 L484_002474 L484_002538 L484_002590 L484_002597 L484_002681 L484_002689 L484_002710 L484_002728 L484_002741 L484_002746 L484_002751 L484_002791 L484_002797 L484_002854 L484_002856 L484_002857 L484_002920 L484_002922 L484_002999 L484_003001 L484_003004 L484_003042 L484_003064
L484_003090 L484_003102 L484_003156 L484_003166 L484_003174 L484_003201 L484_003213 L484_003229 L484_003247 L484_003275 L484_003276 L484_003317 L484_003329 L484_003360 L484_003374 L484_003377 L484_003379 L484_003384 L484_003399 L484_003402 L484_003403 L484_003440 L484_003449 L484_003458 L484_003462
L484_003495 L484_003536 L484_003557 L484_003569 L484_003579 L484_003616 L484_003658 L484_003661 L484_003674 L484_003679 L484_003707 L484_003742 L484_003747 L484_003769 L484_003807 L484_003809 L484_003820 L484_003831 L484_003915 L484_003929 L484_003960 L484_003965 L484_003976 L484_003986 L484_004004
L484_004090 L484_004138 L484_004220 L484_004230 L484_004264 L484_004325 L484_004326 L484_004349 L484_004366 L484_004408 L484_004425 L484_004426 L484_004443 L484_004465 L484_004503 L484_004509 L484_004510 L484_004515 L484_004534 L484_004547 L484_004586 L484_004617 L484_004618 L484_004664 L484_004738
L484_004819 L484_004826 L484_004828 L484_004852 L484_004857 L484_004893 L484_004896 L484_004986 L484_005027 L484_005099 L484_005109 L484_005120 L484_005162 L484_005164 L484_005206 L484_005213 L484_005229 L484_005236 L484_005259 L484_005266 L484_005280 L484_005286 L484_005290 L484_005308 L484_005309
L484_005325 L484_005330 L484_005350 L484_005381 L484_005425 L484_005444 L484_005470 L484_005504 L484_005539 L484_005540 L484_005617 L484_005637 L484_005644 L484_005666 L484_005671 L484_005706 L484_005707 L484_005732 L484_005755 L484_005761 L484_005776 L484_005805 L484_005810 L484_005811 L484_005849
L484_005874 L484_005902 L484_005921 L484_005927 L484_005965 L484_005972 L484_005973 L484_005995 L484_006014 L484_006047 L484_006055 L484_006061 L484_006102 L484_006138 L484_006143 L484_006152 L484_006153 L484_006169 L484_006317 L484_006334 L484_006438 L484_006441 L484_006490 L484_006499 L484_006501
L484_006546 L484_006547 L484_006584 L484_006591 L484_006603 L484_006606 L484_006610 L484_006623 L484_006651 L484_006653 L484_006666 L484_006667 L484_006686 L484_006701 L484_006738 L484_006744 L484_006785 L484_006790 L484_006813 L484_006827 L484_006832 L484_006845 L484_006847 L484_006858 L484_006908
L484_006911 L484_006929 L484_006943 L484_006986 L484_007037 L484_007038 L484_007069 L484_007123 L484_007152 L484_007155 L484_007187 L484_007188 L484_007196 L484_007203 L484_007204 L484_007235 L484_007277 L484_007306 L484_007334 L484_007339 L484_007351 L484_007352 L484_007376 L484_007411 L484_007435
L484_007436 L484_007445 L484_007465 L484_007477 L484_007491 L484_007492 L484_007504 L484_007532 L484_007535 L484_007538 L484_007559 L484_007573 L484_007586 L484_007590 L484_007661 L484_007673 L484_007682 L484_007685 L484_007698 L484_007706 L484_007712 L484_007719 L484_007729 L484_007738 L484_007752
L484_007762 L484_007784 L484_007790 L484_007815 L484_007823 L484_007826 L484_007843 L484_007872 L484_007909 L484_007922 L484_007970 L484_007979 L484_007994 L484_007995 L484_008001 L484_008011 L484_008025 L484_008063 L484_008100 L484_008107 L484_008115 L484_008140 L484_008221 L484_008293 L484_008299
L484_008304 L484_008307 L484_008331 L484_008362 L484_008370 L484_008386 L484_008460 L484_008508 L484_008611 L484_008626 L484_008628 L484_008634 L484_008682 L484_008699 L484_008725 L484_008728 L484_008798 L484_008837 L484_008845 L484_008863 L484_008875 L484_008895 L484_008907 L484_008921 L484_008936
L484_008938 L484_008939 L484_008990 L484_008997 L484_009011 L484_009038 L484_009041 L484_009130 L484_009132 L484_009191 L484_009214 L484_009243 L484_009266 L484_009273 L484_009288 L484_009294 L484_009305 L484_009375 L484_009380 L484_009404 L484_009405 L484_009430 L484_009438 L484_009443 L484_009552
L484_009556 L484_009577 L484_009621 L484_009625 L484_009631 L484_009666 L484_009729 L484_009734 L484_009763 L484_009800 L484_009816 L484_009847 L484_009877 L484_009892 L484_009900 L484_009903 L484_009948 L484_009963 L484_009966 L484_009974 L484_009984 L484_010018 L484_010033 L484_010059 L484_010091
L484_010166 L484_010181 L484_010231 L484_010245 L484_010254 L484_010275 L484_010286 L484_010345 L484_010365 L484_010370 L484_010390 L484_010396 L484_010401 L484_010403 L484_010419 L484_010420 L484_010439 L484_010508 L484_010513 L484_010521 L484_010563 L484_010657 L484_010682 L484_010711 L484_010745
L484_010774 L484_010787 L484_010801 L484_010813 L484_010820 L484_010886 L484_010888 L484_010904 L484_010909 L484_010922 L484_010945 L484_010947 L484_010958 L484_010965 L484_010969 L484_011003 L484_011005 L484_011007 L484_011064 L484_011081 L484_011098 L484_011128 L484_011134 L484_011135 L484_011150
L484_011151 L484_011154 L484_011186 L484_011194 L484_011199 L484_011259 L484_011275 L484_011276 L484_011280 L484_011289 L484_011293 L484_011308 L484_011320 L484_011379 L484_011473 L484_011481 L484_011487 L484_011512 L484_011552 L484_011553 L484_011562 L484_011592 L484_011607 L484_011625 L484_011655
L484_011664 L484_011669 L484_011673 L484_011734 L484_011742 L484_011774 L484_011809 L484_011814 L484_011815 L484_011839 L484_011845 L484_011869 L484_011888 L484_011894 L484_011901 L484_011929 L484_011952 L484_011969 L484_012086 L484_012099 L484_012111 L484_012116 L484_012159 L484_012180 L484_012188
L484_012232 L484_012236 L484_012237 L484_012243 L484_012249 L484_012274 L484_012281 L484_012352 L484_012368 L484_012408 L484_012415 L484_012470 L484_012479 L484_012524 L484_012532 L484_012555 L484_012619 L484_012629 L484_012643 L484_012644 L484_012654 L484_012662 L484_012684 L484_012763 L484_012766
L484_012812 L484_012829 L484_012912 L484_013042 L484_013083 L484_013085 L484_013159 L484_013163 L484_013164 L484_013172 L484_013190 L484_013245 L484_013248 L484_013252 L484_013280 L484_013308 L484_013362 L484_013367 L484_013369 L484_013377 L484_013404 L484_013448 L484_013451 L484_013452 L484_013461
L484_013470 L484_013497 L484_013505 L484_013570 L484_013581 L484_013620 L484_013630 L484_013642 L484_013678 L484_013720 L484_013749 L484_013778 L484_013784 L484_013919 L484_013926 L484_013949 L484_013994 L484_014029 L484_014033 L484_014081 L484_014111 L484_014131 L484_014150 L484_014152 L484_014156
L484_014183 L484_014185 L484_014191 L484_014211 L484_014213 L484_014216 L484_014223 L484_014261 L484_014304 L484_014335 L484_014375 L484_014403 L484_014435 L484_014445 L484_014463 L484_014487 L484_014490 L484_014499 L484_014542 L484_014544 L484_014547 L484_014555 L484_014568 L484_014591 L484_014611
L484_014612 L484_014633 L484_014654 L484_014752 L484_014778 L484_014803 L484_014837 L484_014846 L484_014940 L484_014942 L484_014962 L484_015010 L484_015038 L484_015039 L484_015046 L484_015055 L484_015058 L484_015067 L484_015068 L484_015070 L484_015072 L484_015075 L484_015078 L484_015102 L484_015117
L484_015122 L484_015128 L484_015129 L484_015149 L484_015151 L484_015166 L484_015170 L484_015294 L484_015307 L484_015310 L484_015324 L484_015341 L484_015342 L484_015358 L484_015370 L484_015373 L484_015377 L484_015387 L484_015442 L484_015485 L484_015486 L484_015508 L484_015715 L484_015758 L484_015814
L484_015821 L484_015827 L484_015830 L484_015835 L484_015854 L484_015864 L484_015927 L484_015942 L484_015943 L484_016064 L484_016090 L484_016125 L484_016259 L484_016292 L484_016301 L484_016314 L484_016411 L484_016413 L484_016447 L484_016475 L484_016508 L484_016524 L484_016527 L484_016535 L484_016561
L484_016588 L484_016678 L484_016680 L484_016695 L484_016762 L484_016839 L484_016903 L484_016942 L484_016952 L484_017016 L484_017019 L484_017060 L484_017067 L484_017068 L484_017085 L484_017092 L484_017116 L484_017128 L484_017132 L484_017152 L484_017205 L484_017239 L484_017248 L484_017257 L484_017271
L484_017358 L484_017368 L484_017374 L484_017385 L484_017387 L484_017420 L484_017443 L484_017463 L484_017467 L484_017512 L484_017608 L484_017611 L484_017613 L484_017617 L484_017626 L484_017693 L484_017710 L484_017712 L484_017764 L484_017765 L484_017802 L484_017844 L484_017847 L484_017853 L484_017858
L484_017879 L484_017882 L484_017981 L484_018025 L484_018031 L484_018041 L484_018050 L484_018077 L484_018096 L484_018097 L484_018172 L484_018173 L484_018215 L484_018223 L484_018228 L484_018248 L484_018257 L484_018259 L484_018262 L484_018273 L484_018334 L484_018347 L484_018360 L484_018365 L484_018429
L484_018464 L484_018485 L484_018490 L484_018520 L484_018526 L484_018581 L484_018616 L484_018618 L484_018619 L484_018634 L484_018651 L484_018673 L484_018677 L484_018683 L484_018684 L484_018712 L484_018748 L484_018786 L484_018791 L484_018803 L484_018819 L484_018824 L484_018832 L484_018844 L484_018887
L484_018928 L484_018970 L484_018976 L484_018979 L484_018981 L484_018982 L484_018985 L484_019003 L484_019004 L484_019029 L484_019040 L484_019050 L484_019065 L484_019159 L484_019165 L484_019211 L484_019213 L484_019273 L484_019274 L484_019288 L484_019402 L484_019446 L484_019488 L484_019501 L484_019502
L484_019503 L484_019521 L484_019532 L484_019554 L484_019555 L484_019584 L484_019591 L484_019630 L484_019633 L484_019652 L484_019681 L484_019696 L484_019700 L484_019749 L484_019764 L484_019765 L484_019767 L484_019785 L484_019788 L484_019859 L484_019870 L484_019940 L484_020045 L484_020051 L484_020057
L484_020110 L484_020144 L484_020223 L484_020249 L484_020252 L484_020280 L484_020320 L484_020322 L484_020343 L484_020353 L484_020387 L484_020388 L484_020412 L484_020413 L484_020418 L484_020426 L484_020462 L484_020507 L484_020515 L484_020516 L484_020517 L484_020600 L484_020602 L484_020609 L484_020632
L484_020635 L484_020675 L484_020698 L484_020708 L484_020726 L484_020730 L484_020763 L484_020766 L484_020795 L484_020849 L484_020861 L484_020934 L484_020953 L484_020961 L484_021009 L484_021040 L484_021081 L484_021107 L484_021123 L484_021133 L484_021134 L484_021140 L484_021255 L484_021256 L484_021279
L484_021294 L484_021301 L484_021331 L484_021365 L484_021396 L484_021408 L484_021420 L484_021459 L484_021474 L484_021568 L484_021585 L484_021592 L484_021645 L484_021675 L484_021695 L484_021707 L484_021710 L484_021731 L484_021750 L484_021785 L484_021796 L484_021821 L484_021831 L484_021852 L484_021854
L484_021893 L484_021923 L484_021928 L484_021976 L484_021989 L484_022033 L484_022035 L484_022051 L484_022075 L484_022084 L484_022167 L484_022183 L484_022184 L484_022198 L484_022211 L484_022224 L484_022279 L484_022285 L484_022301 L484_022306 L484_022323 L484_022324 L484_022327 L484_022328 L484_022346
L484_022436 L484_022445 L484_022447 L484_022467 L484_022502 L484_022506 L484_022514 L484_022548 L484_022567 L484_022693 L484_022758 L484_022767 L484_022768 L484_022772 L484_022832 L484_022841 L484_022857 L484_022867 L484_022880 L484_022897 L484_022924 L484_022934 L484_022968 L484_022980 L484_023056
L484_023142 L484_023171 L484_023204 L484_023205 L484_023210 L484_023264 L484_023279 L484_023301 L484_023313 L484_023314 L484_023318 L484_023352 L484_023370 L484_023376 L484_023385 L484_023393 L484_023437 L484_023440 L484_023493 L484_023500 L484_023507 L484_023562 L484_023563 L484_023577 L484_023584
L484_023588 L484_023603 L484_023605 L484_023613 L484_023640 L484_023685 L484_023790 L484_023803 L484_023830 L484_023877 L484_023880 L484_023896 L484_023937 L484_023950 L484_023952 L484_023980 L484_023987 L484_024023 L484_024027 L484_024041 L484_024051 L484_024058 L484_024074 L484_024082 L484_024087
L484_024124 L484_024136 L484_024145 L484_024166 L484_024209 L484_024213 L484_024256 L484_024314 L484_024374 L484_024378 L484_024399 L484_024405 L484_024420 L484_024430 L484_024449 L484_024454 L484_024470 L484_024476 L484_024496 L484_024507 L484_024511 L484_024534 L484_024593 L484_024630 L484_024659
L484_024696 L484_024742 L484_024781 L484_024784 L484_024837 L484_024844 L484_024874 L484_024878 L484_024886 L484_024887 L484_024889 L484_024913 L484_024922 L484_024951 L484_024952 L484_024979 L484_024980 L484_024986 L484_025036 L484_025057 L484_025074 L484_025132 L484_025171 L484_025217 L484_025225
L484_025243 L484_025277 L484_025288 L484_025292 L484_025341 L484_025421 L484_025449 L484_025526 L484_025548 L484_025560 L484_025582 L484_025585 L484_025665 L484_025682 L484_025691 L484_025693 L484_025694 L484_025706 L484_025758 L484_025759 L484_025784 L484_025789 L484_025795 L484_025820 L484_025831
L484_025845 L484_025860 L484_025870 L484_025883 L484_025916 L484_025917 L484_026030 L484_026038 L484_026040 L484_026058 L484_026088 L484_026110 L484_026238 L484_026255 L484_026272 L484_026278 L484_026284 L484_026287 L484_026291 L484_026309 L484_026338 L484_026361 L484_026393 L484_026410 L484_026418
L484_026483 L484_026530 L484_026547 L484_026563 L484_026568 L484_026570 L484_026571 L484_026593 L484_026594 L484_026619 L484_026624 L484_026632 L484_026638 L484_026640 L484_026646 L484_026649 L484_026653 L484_026671 L484_026709 L484_026826 L484_026875 L484_026878 L484_026909 L484_026979 L484_026986
L484_026993 L484_027001 L484_027006 L484_027028 L484_027136 L484_027140 L484_027166 L484_027203 L484_027221 L484_027232 L484_027251 L484_027260 L484_027274 L484_027299 L484_027333 L484_027366 L484_027389 L484_027417 L484_027433 L484_027435 L484_027438 L484_027457 L484_027470 L484_027471 L484_027473
L484_027494 L484_027495 L484_027503 L484_027522 L484_027537 L484_027628 L484_027632 L484_027637 L484_027640 L484_027641 L484_027658 L484_027670 L484_027709 L484_027711 L484_027750 L484_027755 L484_027767 L484_027773 L484_027785 L484_027798 L484_027821 L484_027824 L484_027852 L484_027933 L484_027954
L484_027978 L484_028033 L484_028036 L484_028048 L484_028074 L484_028100 Probable Protein Superoxide Uncharacterized
